Organism: Veillonella criceti. Proteins placed by automatic annotation (unreviewed entries).

Member: acyl phosphate:glycerol-3-phosphate acyltransferase (EC 2.3.1.275). Genes: plsY (NCTC12020_00351, A0A380NHR4)
  an acyl phosphate + sn-glycerol 3-phosphate = a 1-acyl-sn-glycero-3-phosphate + phosphate [RHEA:34075]
Member: phosphate acyltransferase (EC 2.3.1.274). Genes: plsX (NCTC12020_00118, A0A380NHD3)
  a fatty acyl-[ACP] + phosphate = an acyl phosphate + holo-[ACP] [RHEA:42292]

Pathway: phospholipid metabolism (lipid metabolism) in Veillonella criceti.
